Organism: Luteimonas viscosa. Proteins placed by automatic annotation (unreviewed entries).

Sub-pathway: chorismate from D-erythrose 4-phosphate and phosphoenolpyruvate
Step 2 of 7: 3-dehydroquinate synthase (EC 4.2.3.4). Genes: aroB (FZO89_05040, A0A5D4XRV3)
  7-phospho-2-dehydro-3-deoxy-D-arabino-heptonate = 3-dehydroquinate + phosphate [RHEA:21968]
Step 3 of 7: 3-dehydroquinate dehydratase (EC 4.2.1.10). Genes: aroQ (FZO89_07215, A0A5D4XSV8)
  3-dehydroquinate = 3-dehydroshikimate + H2O [RHEA:21096]
Step 4 of 7: shikimate dehydrogenase (NADP(+)) (EC 1.1.1.25). Genes: aroE (FZO89_11345, A0A5D4XQ60)
  shikimate + NADP(+) = 3-dehydroshikimate + NADPH + H(+) [RHEA:17737]
Step 5 of 7: shikimate kinase (EC 2.7.1.71). Genes: aroK (FZO89_05035, A0A5D4XPH3)
  shikimate + ATP = 3-phosphoshikimate + ADP + H(+) [RHEA:13121]
Step 6 of 7: 3-phosphoshikimate 1-carboxyvinyltransferase (EC 2.5.1.19). Genes: aroA (FZO89_16675, A0A5D4XME2)
  3-phosphoshikimate + phosphoenolpyruvate = 5-O-(1-carboxyvinyl)-3-phosphoshikimate + phosphate [RHEA:21256]
Step 7 of 7: chorismate synthase (EC 4.2.3.5). Genes: aroC (FZO89_01970, A0A5D4XKB7)
  5-O-(1-carboxyvinyl)-3-phosphoshikimate = chorismate + phosphate [RHEA:21020]

Pathway: chorismate biosynthesis (metabolic intermediate biosynthesis) in Luteimonas viscosa.
